Organism: Cutibacterium granulosum DSM 20700. Proteins placed by automatic annotation (unreviewed entries).

Member: D-alanine--D-alanine ligase (EC 6.3.2.4). Genes: ddl (H641_02399, U1FEY4)
  2 D-alanine + ATP = D-alanyl-D-alanine + ADP + phosphate + H(+) [RHEA:11224]
Member: UDP-N-acetylmuramate dehydrogenase (EC 1.3.1.98). Genes: murB (H641_09315, U1GDZ5)
  UDP-N-acetyl-alpha-D-muramate + NADP(+) = UDP-N-acetyl-3-O-(1-carboxyvinyl)-alpha-D-glucosamine + NADPH + H(+) [RHEA:12248]
Member: glutamate racemase (EC 5.1.1.3). Genes: murI (H641_07050, U1EW97)
  L-glutamate = D-glutamate [RHEA:12813]
Member: UDP-N-acetylmuramoyl-L-alanine--D-glutamate ligase (EC 6.3.2.9). Genes: murD (H641_06543, U1FAS2)
  UDP-N-acetyl-alpha-D-muramoyl-L-alanine + D-glutamate + ATP = UDP-N-acetyl-alpha-D-muramoyl-L-alanyl-D-glutamate + ADP + phosphate + H(+) [RHEA:16429]
Member: UDP-N-acetylmuramate--L-alanine ligase (EC 6.3.2.8). Genes: murC (H641_06558, U1GH24)
  UDP-N-acetyl-alpha-D-muramate + L-alanine + ATP = UDP-N-acetyl-alpha-D-muramoyl-L-alanine + ADP + phosphate + H(+) [RHEA:23372]
Member: UDP-N-acetylmuramoyl-L-alanyl-D-glutamate--2,6-diaminopimelate ligase (EC 6.3.2.13). Genes: murE (H641_06523, U1EWU2)
  UDP-N-acetyl-alpha-D-muramoyl-L-alanyl-D-glutamate + meso-2,6-diaminopimelate + ATP = UDP-N-acetyl-alpha-D-muramoyl-L-alanyl-gamma-D-glutamyl-meso-2,6-diaminopimelate + ADP + phosphate + H(+) [RHEA:23676]
Member: UDP-N-acetylmuramoyl-tripeptide--D-alanyl-D-alanine ligase (EC 6.3.2.10). Genes: H641_06528 (U1EWT3)
  D-alanyl-D-alanine + UDP-N-acetyl-alpha-D-muramoyl-L-alanyl-gamma-D-glutamyl-meso-2,6-diaminopimelate + ATP = UDP-N-acetyl-alpha-D-muramoyl-L-alanyl-gamma-D-glutamyl-meso-2,6-diaminopimeloyl-D-alanyl-D-alanine + ADP + phosphate + H(+) [RHEA:28374]
Member: undecaprenyldiphospho-muramoylpentapeptide beta-N-acetylglucosaminyltransferase (EC 2.4.1.227). Genes: murG (H641_06553, U1F9J0)
  di-trans,octa-cis-undecaprenyl diphospho-N-acetyl-alpha-D-muramoyl-L-alanyl-D-glutamyl-meso-2,6-diaminopimeloyl-D-alanyl-D-alanine + UDP-N-acetyl-alpha-D-glucosamine = di-trans,octa-cis-undecaprenyl diphospho-[N-acetyl-alpha-D-glucosaminyl-(1->4)]-N-acetyl-alpha-D-muramoyl-L-alanyl-D-glutamyl-meso-2,6-diaminopimeloyl-D-alanyl-D-alanine + UDP + H(+) [RHEA:31227]
Member: lipid II isoglutaminyl synthase (glutamine-hydrolyzing) (EC 6.3.5.13); glutaminase (EC 3.5.1.2). Genes: gatD (H641_08009, U1F850)
  beta-D-GlcNAc-(1->4)-Mur2Ac(oyl-L-Ala-gamma-D-Glu-L-Lys-D-Ala-D-Ala)-di-trans,octa-cis-undecaprenyl diphosphate + L-glutamine + ATP + H2O = beta-D-GlcNAc-(1->4)-Mur2Ac(oyl-L-Ala-D-isoglutaminyl-L-Lys-D-Ala-D-Ala)-di-trans,octa-cis-undecaprenyl diphosphate + L-glutamate + ADP + phosphate + H(+) [RHEA:57928]
  L-glutamine + H2O = L-glutamate + NH4(+) [RHEA:15889]
Other members. Genes: H641_02933 (U1GH79), H641_05540 (U1GIM9)

Pathway: peptidoglycan biosynthesis (cell wall biogenesis) in Cutibacterium granulosum DSM 20700.
